phaeogem Pelvetia canaliculata: glutathione-mediated detoxification II
Organism: Pelvetia canaliculata
5 reactions and 71 genes.

1. GSHTRAN-RXN
   glutathione + RX => a glutathione-S-conjugate + Halide  (cytosol)
   Genes: (P_canaliculata_contig14104_5287_1) or (P_canaliculata_contig111285_1473_1) or (P_canaliculata_contig20923_10418_1) or (P_canaliculata_contig46110_17012_1) or (P_canaliculata_contig44376_16691_1) or (P_canaliculata_contig13741_4812_1) or (P_canaliculata_contig6634_20048_1) or (P_canaliculata_contig13707_4773_1) or (P_canaliculata_contig269_12506_1) or (P_canaliculata_contig9071_23024_1) or (P_canaliculata_contig31651_13936_1) or (P_canaliculata_contig31267_13827_1) or (P_canaliculata_contig1114_1487_1) or (P_canaliculata_contig466_17096_1 and P_canaliculata_contig20860_10393_1) or (P_canaliculata_contig23358_11334_1 and P_canaliculata_contig13893_4993_1 and P_canaliculata_contig11737_2246_1) or (P_canaliculata_contig20860_10393_1) or (P_canaliculata_contig21415_10609_1) or (P_canaliculata_contig33317_14321_1) or (P_canaliculata_contig117180_2217_1) or (P_canaliculata_contig24832_11837_1 and P_canaliculata_contig645_19835_1 and P_canaliculata_contig1319_4130_1 and P_canaliculata_contig24832_11836_1 and P_canaliculata_contig2726_12630_1 and P_canaliculata_contig68873_20353_1 and P_canaliculata_contig2158_10668_1 and P_canaliculata_contig22466_11006_1 and P_canaliculata_contig37609_15292_1 and P_canaliculata_contig15932_7349_1 and P_canaliculata_contig4738_17286_1) or (P_canaliculata_contig46110_17012_1 and P_canaliculata_contig71111_20646_1) or (P_canaliculata_contig1114_1487_1 and P_canaliculata_contig59_19085_1) or (P_canaliculata_contig113485_1727_1) or (P_canaliculata_contig54_18294_1) or (P_canaliculata_contig14_5157_1 and P_canaliculata_contig163679_7802_1) or (P_canaliculata_contig4321_16458_1) or (P_canaliculata_contig57360_18820_1) or (P_canaliculata_contig41842_16177_1) or (P_canaliculata_contig13741_4812_1 and P_canaliculata_contig111285_1473_1 and P_canaliculata_contig85620_22375_1 and P_canaliculata_contig41842_16177_1) or (P_canaliculata_contig759_21195_1) or (P_canaliculata_contig111285_1473_1 and P_canaliculata_contig85620_22375_1) or (P_canaliculata_contig29_13197_1) or (P_canaliculata_contig23358_11334_1 and P_canaliculata_contig57360_18820_1 and P_canaliculata_contig13893_4993_1 and P_canaliculata_contig33317_14321_1 and P_canaliculata_contig11737_2246_1) or (P_canaliculata_contig59_19085_1) or (P_canaliculata_contig4899_17517_1) or (P_canaliculata_contig23358_11334_1 and P_canaliculata_contig11737_2246_1) or (P_canaliculata_contig13893_4993_1) or (P_canaliculata_contig141330_5322_1) or (P_canaliculata_contig466_17096_1) or (P_canaliculata_contig136295_4661_1) or (P_canaliculata_contig113026_1675_1) or (P_canaliculata_contig136952_4745_1) or (P_canaliculata_contig357_14866_1) or (P_canaliculata_contig18_9129_1) or (P_canaliculata_contig1220_2900_1)

2. RXN-6641
   a glutathione-S-conjugate + H2O => L-glutamate + an (L-cysteinylglycine)-S-conjugate  (cytosol)
   Genes: (P_canaliculata_contig100923_174_1 and P_canaliculata_contig71_20618_1 and P_canaliculata_contig168642_8359_1 and P_canaliculata_contig128110_3643_1 and P_canaliculata_contig52_18041_1) or (P_canaliculata_contig100923_174_1 and P_canaliculata_contig71_20618_1 and P_canaliculata_contig7093_20609_1 and P_canaliculata_contig168642_8359_1 and P_canaliculata_contig128110_3643_1 and P_canaliculata_contig52_18041_1) or (P_canaliculata_contig7093_20609_1) or (P_canaliculata_contig128110_3643_1) or (P_canaliculata_contig52_18041_1) or (P_canaliculata_contig168642_8359_1) or (P_canaliculata_contig52_18041_1 and P_canaliculata_contig168642_8359_1)

3. ABC-type glutathione S-conjugate transporter
   a glutathione-S-conjugate [cytosol] + ATP [cytosol] + H2O [cytosol] => a glutathione-S-conjugate [extracellular] + ADP [cytosol] + phosphate [cytosol] + H+ [cytosol]
   Genes: (P_canaliculata_contig6614_20019_1) or (P_canaliculata_contig72_20752_1) or (P_canaliculata_contig72_20750_1) or (P_canaliculata_contig39090_15579_1)

4. L-cysteine-S-conjugate thiol-lyase (deaminating)
   an L-cysteine-S-conjugate + H2O => a thiol + pyruvate + ammonium  (cytosol)
   Genes: (P_canaliculata_contig6192_19491_1) or (P_canaliculata_contig23060_11220_1) or (P_canaliculata_contig53_18169_1) or (P_canaliculata_contig10260_401_1 and P_canaliculata_contig5724_18798_1) or (P_canaliculata_contig9753_23849_1) or (P_canaliculata_contig69717_20441_1) or (P_canaliculata_contig5724_18798_1) or (P_canaliculata_contig430_16418_1)

5. S-adenosyl-L-methionine:thiol S-methyltransferase
   S-adenosyl-L-methionine + a thiol => H+ + S-adenosyl-L-homocysteine + a methyl thioether  (cytosol)
   Genes: P_canaliculata_contig31_13761_1